Chorismate biosynthesis in Methanoplanus limicola DSM 2279

Class: Metabolic intermediate biosynthesis. Proteins placed by automatic annotation (unreviewed entries).

Sub-pathway: chorismate from D-erythrose 4-phosphate and phosphoenolpyruvate
Step 3 of 7: 3-dehydroquinate dehydratase (EC 4.2.1.10). Genes: aroD (Metlim_1848, H1YXV0)
  3-dehydroquinate = 3-dehydroshikimate + H2O [RHEA:21096]
Step 4 of 7: shikimate dehydrogenase (NADP(+)) (EC 1.1.1.25); shikimate kinase (EC 2.7.1.71). Genes: aroE (Metlim_1350, H1Z1Z2)
  shikimate + NADP(+) = 3-dehydroshikimate + NADPH + H(+) [RHEA:17737]
  shikimate + ATP = 3-phosphoshikimate + ADP + H(+) [RHEA:13121]
Step 6 of 7: 3-phosphoshikimate 1-carboxyvinyltransferase (EC 2.5.1.19). Genes: aroA (Metlim_1349, H1Z1Z1)
  3-phosphoshikimate + phosphoenolpyruvate = 5-O-(1-carboxyvinyl)-3-phosphoshikimate + phosphate [RHEA:21256]
Step 7 of 7: chorismate synthase (EC 4.2.3.5). Genes: aroC (Metlim_1351, H1Z1Z3)
  5-O-(1-carboxyvinyl)-3-phosphoshikimate = chorismate + phosphate [RHEA:21020]
